Clusters of the STRING functional association network
Organism: Streptomyces venezuelae ATCC 10712

Phosphotransferase system, and Tagatose/fructose phosphokinase: SVEN_0974, SVEN_0975, SVEN_2657, SVEN_2658, SVEN_2659, SVEN_3052, SVEN_3053, SVEN_3054, SVEN_4036, SVEN_5516, SVEN_7327
Phosphotransferase system: SVEN_0974, SVEN_0975, SVEN_2657, SVEN_2658, SVEN_2659, SVEN_5516
Tagatose/fructose phosphokinase, and DeoR C terminal sensor domain: SVEN_3052, SVEN_3053, SVEN_3054, SVEN_4036, SVEN_7327
ROK family, and Glucose permease domain IIB: SVEN_0718, SVEN_4059, SVEN_4723, SVEN_5931, SVEN_5957
Beta-galactosidase complex, and Sialidase: SVEN_0307, SVEN_0771, SVEN_1649, SVEN_2438, SVEN_3416, SVEN_6608, SVEN_6609, SVEN_6636, SVEN_6644, SVEN_6723, SVEN_6892
Beta-galactosidase complex: SVEN_1649, SVEN_3416, SVEN_6608, SVEN_6609, SVEN_6636, SVEN_6644
Mixed, incl. CAP domain, and IclR helix-turn-helix domain: SVEN_0855, SVEN_0856, SVEN_7118, SVEN_7119, SVEN_7120
Glycosyl hydrolase, family 13, catalytic domain, and Starch and sucrose metabolism: SVEN_0258, SVEN_0983, SVEN_1888, SVEN_1889, SVEN_1891, SVEN_2436, SVEN_4041, SVEN_4043, SVEN_5093, glgB, SVEN_5095, SVEN_5096, glgE, SVEN_5098, SVEN_5099, SVEN_5100, SVEN_5101, PrnB, SVEN_5103, SVEN_5104, SVEN_5112, SVEN_5890, SVEN_5896, SVEN_5898, SVEN_6533, SVEN_7356
Glycosyl hydrolase, family 13, catalytic domain, and Maltokinase N-terminal cap domain: SVEN_0258, SVEN_0983, SVEN_1888, SVEN_1889, SVEN_1891, SVEN_2436, SVEN_4041, SVEN_4043, glgB, SVEN_5095, SVEN_5096, glgE, SVEN_5104, SVEN_5112, SVEN_5890, SVEN_5896, SVEN_5898, SVEN_6533, SVEN_7356
Mixed, incl. Alpha amylase, catalytic domain, and Trehalose metabolic process: SVEN_2436, SVEN_4041, SVEN_4043, glgB, SVEN_5095, SVEN_5096, glgE, SVEN_5104, SVEN_5112, SVEN_5890, SVEN_5896, SVEN_5898
Mixed, incl. Glucan biosynthetic process, and Glycogen catabolic process: SVEN_2436, glgB, SVEN_5095, SVEN_5096, glgE, SVEN_5898
Alpha-amylase domain, and Galactose mutarotase-like: SVEN_0258, SVEN_0983, SVEN_1889, SVEN_1891, SVEN_7356
Mixed, incl. PQQ-like domain, and rRNA methyltransferase activity: SVEN_2961, SVEN_2962, SVEN_2963, SVEN_2964, ispE, rsmA, SVEN_2970, SVEN_2971, SVEN_2972, rsmI, SVEN_2974, SVEN_2984, SVEN_2985, SVEN_2986, SVEN_2987, SVEN_3000, SVEN_3001, SVEN_3002
Mixed, incl. NmrA-like domain, and Tryptophan/Indoleamine 2,3-dioxygenase-like: SVEN_5098, SVEN_5099, SVEN_5100, SVEN_5101, PrnB, SVEN_5103
Mixed, incl. PQQ-like domain, and rRNA methyltransferase activity: SVEN_2961, SVEN_2962, SVEN_2963, SVEN_2964, ispE, rsmA, SVEN_2970, SVEN_2971, SVEN_2972, rsmI, SVEN_2974
Mixed, incl. Polysaccharide degradation, and Cyanoamino acid metabolism: SVEN_0109, SVEN_0185, SVEN_0579, SVEN_0628, SVEN_0633, SVEN_2213, SVEN_2222, SVEN_2582, SVEN_5063, SVEN_6388, SVEN_6554, SVEN_6590, SVEN_6595, SVEN_6596, SVEN_6597, SVEN_6598, SVEN_6599, SVEN_6605, SVEN_6606, SVEN_6617, SVEN_6618, SVEN_6632, SVEN_6712, SVEN_6713, SVEN_6731, SVEN_6733, SVEN_6734, SVEN_6735, SVEN_6739, SVEN_6740, SVEN_6741, SVEN_6742, SVEN_6743, SVEN_6744, SVEN_6745, SVEN_6746, SVEN_6747, SVEN_6894, SVEN_6902, SVEN_6905, SVEN_6970, SVEN_7025, SVEN_7080, SVEN_7170, SVEN_7348
Mixed, incl. Polysaccharide degradation, and CBM2/CBM3, carbohydrate-binding domain superfamily: SVEN_0109, SVEN_0185, SVEN_0579, SVEN_2222, SVEN_2582, SVEN_6554, SVEN_6599, SVEN_6605, SVEN_6606, SVEN_6617, SVEN_6618, SVEN_6731, SVEN_6733, SVEN_6734, SVEN_6735, SVEN_6739, SVEN_6740, SVEN_6741, SVEN_6742, SVEN_6743, SVEN_6744, SVEN_6745, SVEN_6746, SVEN_6747, SVEN_6894, SVEN_6902, SVEN_6905, SVEN_7080
Mixed, incl. Polysaccharide degradation, and CBM2/CBM3, carbohydrate-binding domain superfamily: SVEN_0109, SVEN_0185, SVEN_0579, SVEN_2222, SVEN_2582, SVEN_6554, SVEN_6599, SVEN_6605, SVEN_6606, SVEN_6617, SVEN_6618, SVEN_6731, SVEN_6894, SVEN_6902, SVEN_6905, SVEN_7080
Mixed, incl. Pectate lyase, and Rhamnogalacturonan acetylesterase RhgT-like: SVEN_0185, SVEN_0579, SVEN_2222, SVEN_2582, SVEN_6605, SVEN_6606, SVEN_6617, SVEN_6618, SVEN_6731, SVEN_7080
Pectate lyase, and Pectinesterase: SVEN_0185, SVEN_2222, SVEN_6617, SVEN_6618, SVEN_7080
Mixed, incl. TatD related DNase, and rRNA (adenine) methyltransferase activity: ispE, rsmA, SVEN_2970, SVEN_2971, SVEN_2972
Mixed, incl. Glycosyl hydrolase, five-bladed beta-propellor domain superfamily, and Glycoside hydrolase family 30: SVEN_6733, SVEN_6734, SVEN_6735, SVEN_6739, SVEN_6740, SVEN_6741, SVEN_6742, SVEN_6743, SVEN_6744, SVEN_6745, SVEN_6746, SVEN_6747
Mixed, incl. Glycosyl hydrolase family 62 , and Glycoside hydrolase family 30: SVEN_6739, SVEN_6740, SVEN_6741, SVEN_6742, SVEN_6743, SVEN_6744
Cyanoamino acid metabolism, and 1, 4-beta cellobiohydrolase: SVEN_0628, SVEN_0633, SVEN_2213, SVEN_5063, SVEN_6388, SVEN_6590, SVEN_6595, SVEN_6596, SVEN_6597, SVEN_6598, SVEN_6632, SVEN_6712, SVEN_6713, SVEN_6970, SVEN_7025, SVEN_7170, SVEN_7348
Glycosyl hydrolase family 1: SVEN_0628, SVEN_0633, SVEN_6388, SVEN_7025, SVEN_7170
1, 4-beta cellobiohydrolase, and Cellulase (glycosyl hydrolase family 5): SVEN_5063, SVEN_6595, SVEN_6596, SVEN_6597, SVEN_6598, SVEN_6712, SVEN_6713, SVEN_6970
Mixed, incl. Glycoside hydrolase family 18, catalytic domain, and Beta-hexosaminidase: SVEN_0074, SVEN_0269, SVEN_0544, SVEN_0546, SVEN_0552, SVEN_0572, SVEN_0573, SVEN_0601, SVEN_0630, SVEN_0631, SVEN_0632, SVEN_0644, SVEN_1042, SVEN_1353, SVEN_2574, SVEN_2605, SVEN_2710, SVEN_3019, SVEN_3020, SVEN_3021, SVEN_3388, SVEN_4095, SVEN_4536, SVEN_4674, SVEN_4742, SVEN_4914, SVEN_4979, SVEN_5028, SVEN_5337, SVEN_6099, SVEN_6999, SVEN_7110, SVEN_7111, SVEN_7112, SVEN_7115, SVEN_7340, SVEN_7341, SVEN_7342, SVEN_7351, SVEN_7352, SVEN_7362
Mixed, incl. Glycoside hydrolase family 18, catalytic domain, and Beta-hexosaminidase: SVEN_0572, SVEN_0573, SVEN_0630, SVEN_0631, SVEN_0632, SVEN_1042, SVEN_1353, SVEN_2574, SVEN_2605, SVEN_2710, SVEN_3388, SVEN_4536, SVEN_4674, SVEN_4742, SVEN_4979, SVEN_5028, SVEN_5337, SVEN_6099, SVEN_6999, SVEN_7115, SVEN_7351, SVEN_7352, SVEN_7362
Chitinase II, and Beta-hexosaminidase: SVEN_0630, SVEN_1042, SVEN_1353, SVEN_2574, SVEN_2605, SVEN_2710, SVEN_3388, SVEN_4536, SVEN_4674, SVEN_4742, SVEN_4979, SVEN_5028, SVEN_5337, SVEN_6099, SVEN_7115, SVEN_7362
Chitinase II, and Cellulose binding: SVEN_1353, SVEN_2605, SVEN_3388, SVEN_4674, SVEN_4742, SVEN_5337, SVEN_6099
Beta-hexosaminidase: SVEN_2574, SVEN_2710, SVEN_4536, SVEN_5028, SVEN_7362
Mixed, incl. Coagulation factor 5/8 C-terminal domain, discoidin domain, and Domain of unknown function DUF1996: SVEN_0572, SVEN_0573, SVEN_0631, SVEN_0632, SVEN_6999, SVEN_7351, SVEN_7352
Mixed, incl. Terpene cyclase-like 2, and Type 2A encapsulin shell protein SrpI-like: SVEN_0269, SVEN_0544, SVEN_0546, SVEN_0552, SVEN_0601, SVEN_0644, SVEN_3019, SVEN_3020, SVEN_3021, SVEN_4095, SVEN_4914, SVEN_7110, SVEN_7111, SVEN_7112
Lanthionine synthetase C-like, and Concanavalin A-like lectin/glucanases superfamily: SVEN_0544, SVEN_0546, SVEN_0601, SVEN_0644, SVEN_4095
Terpene cyclase-like 2, and Type 2A encapsulin shell protein SrpI-like: SVEN_0269, SVEN_0552, SVEN_7110, SVEN_7111, SVEN_7112
Mostly uncharacterized, incl. His-Me finger superfamily, and Streptogrisin prodomain: SVEN_0186, SVEN_0187, SVEN_0188, SVEN_0225, SVEN_1540, SVEN_2057, SVEN_2058, SVEN_2059, SVEN_6085, SVEN_6496, SVEN_6497, SVEN_6505, SVEN_6767, SVEN_7021, SVEN_7114
Mixed, incl. His-Me finger superfamily, and Domain of unknown function DUF1524: SVEN_0225, SVEN_1540, SVEN_2057, SVEN_2058, SVEN_2059, SVEN_6085
Mixed, incl. Streptogrisin prodomain, and Ectoine catabolic process: SVEN_0186, SVEN_0187, SVEN_0188, SVEN_6505, SVEN_6767, SVEN_7021, SVEN_7114
Mixed, incl. Tail specific protease, and Aminoacyl-tRNA editing domain: SVEN_2984, SVEN_2985, SVEN_2986, SVEN_2987, SVEN_3000, SVEN_3001, SVEN_3002
Mixed, incl. Cell projection assembly, and Acylglycerol catabolic process: SVEN_0034, SVEN_0035, SVEN_0036, SVEN_0037, SVEN_0038
